Galactose metabolism - Kutzneria albida
KEGG pathway kal00052
Organism: Kutzneria albida (Prokaryotes > Bacteria > Actinomycetota > Kutzneria)
Derived from the reference map by orthology, which does not show that the pathway is active here.
Class: Metabolism > Carbohydrate metabolism

Galactose degradation, Leloir pathway, galactose => alpha-D-glucose-1P (module M00632, complete in this genome)
Step 1: D-Galactose <=> alpha-D-Galactose (R10619, EC 5.1.3.3). Catalysed by aldose 1-epimerase: KALB_5695, KALB_616.
Step 2: alpha-D-Galactose => alpha-D-Galactose 1-phosphate. ATP + alpha-D-Galactose <=> ADP + alpha-D-Galactose 1-phosphate (R01092, EC 2.7.1.6). Catalysed by galactokinase: KALB_6910.
Step 3: alpha-D-Galactose 1-phosphate + UDP-glucose <=> UDP-alpha-D-galactose + D-Glucose 1-phosphate. UDP-glucose + alpha-D-Galactose 1-phosphate <=> D-Glucose 1-phosphate + UDP-alpha-D-galactose (R00955, EC 2.7.7.12). Catalysed by UDPglucose--hexose-1-phosphate uridylyltransferase: KALB_729.
Step 4: UDP-alpha-D-galactose <=> UDP-glucose. UDP-glucose <=> UDP-alpha-D-galactose (R00291, EC 5.1.3.2). Catalysed by UDP-glucose 4-epimerase: KALB_6911, KALB_8364, KALB_2484.

Further reactions
  UDP-alpha-D-galactose <=> UDP-alpha-D-galactofuranose (R00505, EC 5.4.99.9). Catalysed by UDP-galactopyranose mutase: KALB_5757, KALB_164.
  D-Tagatose 6-phosphate <=> D-Tagatose 1,6-bisphosphate. D-Tagatose 6-phosphate + ATP <=> D-Tagatose 1,6-bisphosphate + ADP (R03236, EC 2.7.1.11). Catalysed by ATP-dependent phosphofructokinase / diphosphate-dependent phosphofructokinase: KALB_1994.
  alpha-D-Glucose <=> alpha-D-Glucose 6-phosphate. ATP + alpha-D-Glucose <=> ADP + alpha-D-Glucose 6-phosphate (R01786, EC 2.7.1.2). Catalysed by glucokinase: KALB_8704, KALB_1990, KALB_8616, KALB_149.
  Galactan => D-Galactose. Galactan + H2O <=> D-Galactose + Galactan (R01105, EC 3.2.1.23). Catalysed by beta-galactosidase: KALB_7541, KALB_727.
  alpha-D-Galactosyl-(1->3)-1D-myo-inositol <=> D-Galactose + myo-Inositol. alpha-D-Galactosyl-(1->3)-1D-myo-inositol + H2O <=> myo-Inositol + D-Galactose (R01194, EC 3.2.1.22). Catalysed by alpha-galactosidase: KALB_3523; alpha-galactosidase: KALB_6361, KALB_2845, KALB_6161, KALB_1544, KALB_528, KALB_1281, KALB_6880.
  Raffinose => Sucrose. Raffinose + H2O <=> D-Galactose + Sucrose (R01103, EC 3.2.1.22). Catalysed by alpha-galactosidase: KALB_3523; alpha-galactosidase: KALB_6361, KALB_2845, KALB_6161, KALB_1544, KALB_528, KALB_1281, KALB_6880.
  Sucrose => D-Glucose + D-Fructose. Sucrose + H2O <=> D-Fructose + D-Glucose (R00801, EC 3.2.1.20). Catalysed by alpha-glucosidase: KALB_2861, KALB_1506, KALB_7290.
  Melibiose => D-Galactose + D-Glucose. Melibiose + H2O <=> D-Galactose + D-Glucose (R01101, EC 3.2.1.22). Catalysed by alpha-galactosidase: KALB_3523; alpha-galactosidase: KALB_6361, KALB_2845, KALB_6161, KALB_1544, KALB_528, KALB_1281, KALB_6880.
  Stachyose => D-Galactose + Raffinose. Stachyose + H2O <=> Raffinose + D-Galactose (R03634, EC 3.2.1.22). Catalysed by alpha-galactosidase: KALB_3523; alpha-galactosidase: KALB_6361, KALB_2845, KALB_6161, KALB_1544, KALB_528, KALB_1281, KALB_6880.
  D-Gal alpha 1->6D-Gal alpha 1->6D-Glucose => Melibiose + D-Galactose. D-Gal alpha 1->6D-Gal alpha 1->6D-Glucose + H2O <=> D-Galactose + Melibiose (R05549, EC 3.2.1.22). Catalysed by alpha-galactosidase: KALB_3523; alpha-galactosidase: KALB_6361, KALB_2845, KALB_6161, KALB_1544, KALB_528, KALB_1281, KALB_6880.
  D-Glucose 1-phosphate <=> UDP-glucose. UTP + D-Glucose 1-phosphate <=> Diphosphate + UDP-glucose (R00289, EC 2.7.7.9). Catalysed by UTP--glucose-1-phosphate uridylyltransferase: KALB_747.
  D-Glucose 1-phosphate <=> alpha-D-Glucose 6-phosphate (R00959, EC 5.4.2.2). Catalysed by phosphoglucomutase: KALB_6737.
  3-beta-D-Galactosyl-sn-glycerol <=> Glycerol + D-Galactose. 3-beta-D-Galactosyl-sn-glycerol + H2O <=> D-Galactose + Glycerol (R01104, EC 3.2.1.22). Catalysed by alpha-galactosidase: KALB_3523; alpha-galactosidase: KALB_6361, KALB_2845, KALB_6161, KALB_1544, KALB_528, KALB_1281, KALB_6880.
  Epimelibiose <=> D-Mannose + D-Galactose. Epimelibiose + H2O <=> D-Mannose + D-Galactose (R01329, EC 3.2.1.22). Catalysed by alpha-galactosidase: KALB_3523; alpha-galactosidase: KALB_6361, KALB_2845, KALB_6161, KALB_1544, KALB_528, KALB_1281, KALB_6880.
  Melibiitol <=> D-Sorbitol + D-Galactose. Melibiitol + H2O <=> D-Sorbitol + D-Galactose (R02926, EC 3.2.1.22). Catalysed by alpha-galactosidase: KALB_3523; alpha-galactosidase: KALB_6361, KALB_2845, KALB_6161, KALB_1544, KALB_528, KALB_1281, KALB_6880.

Modules complete in this genome
  Galactose degradation, Leloir pathway, galactose => alpha-D-glucose-1P (M00632)
  UDP-Gal biosynthesis, Gal => UDP-Gal (M00554)
  UDP-Galf biosynthesis, UDP-Glc => UDP-Galf (M01004)
